A KEGG organism pathway
Organism: Planctomyces sp. SH-PL62 (Prokaryotes > Bacteria > Planctomycetota > Planctomyces)
Projected from a reference pathway through KEGG orthologs, so not all of it need apply to this organism.

[Reaction sequence 1]
1. Pyruvate + Thiamin diphosphate => 2-(alpha-Hydroxyethyl)thiamine diphosphate. Pyruvate + Thiamin diphosphate <=> 2-(alpha-Hydroxyethyl)thiamine diphosphate + CO2 (R00014, EC 1.2.4.1). Catalysed by pyruvate dehydrogenase E1 component subunit alpha: acoA (VT85_21005); pyruvate dehydrogenase E1 component subunit beta: bfmBAB (VT85_21000).
2. 2-(alpha-Hydroxyethyl)thiamine diphosphate + Enzyme N6-(lipoyl)lysine <=> [Dihydrolipoyllysine-residue acetyltransferase] S-acetyldihydrolipoyllysine + Thiamin diphosphate (R03270, EC 1.2.4.1). Catalysed by pyruvate dehydrogenase E1 component subunit alpha: acoA; pyruvate dehydrogenase E1 component subunit beta: bfmBAB.
3. [Dihydrolipoyllysine-residue acetyltransferase] S-acetyldihydrolipoyllysine <=> Acetyl-CoA + Enzyme N6-(dihydrolipoyl)lysine. Acetyl-CoA + Enzyme N6-(dihydrolipoyl)lysine <=> CoA + [Dihydrolipoyllysine-residue acetyltransferase] S-acetyldihydrolipoyllysine (R02569, EC 2.3.1.12). Catalysed by pyruvate dehydrogenase E2 component (dihydrolipoyllysine-residue acetyltransferase): pdhC (VT85_20995).
  Alternative to steps 1-3: Pyruvate => Acetyl-CoA. Pyruvate + CoA + NAD+ <=> Acetyl-CoA + CO2 + NADH + H+ (R00209, EC 1.2.1.104). Catalysed by pyruvate dehydrogenase E1 component subunit alpha: acoA; pyruvate dehydrogenase E1 component subunit beta: bfmBAB; dihydrolipoyl dehydrogenase: lpd (VT85_09335), lpd3 (VT85_20990); pyruvate dehydrogenase E2 component (dihydrolipoyllysine-residue acetyltransferase): pdhC. Alternatively: 2 Reduced ferredoxin + Acetyl-CoA + CO2 + 2 H+ <=> 2 Oxidized ferredoxin + Pyruvate + CoA (R01196, EC 1.2.7.1). Catalysed by pyruvate-ferredoxin/flavodoxin oxidoreductase: nifJ (VT85_05265). Alternatively: Pyruvate + CoA + Oxidized flavodoxin <=> Acetyl-CoA + CO2 + Reduced flavodoxin (R10866, EC 1.2.8.1). Catalysed by pyruvate-ferredoxin/flavodoxin oxidoreductase: nifJ.
4. Enzyme N6-(dihydrolipoyl)lysine <=> Enzyme N6-(lipoyl)lysine. Enzyme N6-(dihydrolipoyl)lysine + NAD+ <=> Enzyme N6-(lipoyl)lysine + NADH + H+ (R07618, EC 1.8.1.4). Catalysed by dihydrolipoyl dehydrogenase: lpd, lpd3.

[Reaction sequence 2]
1. Acetyl-CoA <=> Acetyl phosphate. Acetyl-CoA + Orthophosphate <=> CoA + Acetyl phosphate (R00230, EC 2.3.1.8). Catalysed by putative phosphotransacetylase: pduL (VT85_11435).
2. Acetyl phosphate <=> Acetate. ATP + Acetate <=> ADP + Acetyl phosphate (R00315, EC 2.7.2.1). Catalysed by acetate kinase: ackA (VT85_11415).

[Further reactions]
  Pyruvate <=> Phosphoenolpyruvate. ATP + Pyruvate + Orthophosphate <=> AMP + Phosphoenolpyruvate + Diphosphate (R00206, EC 2.7.9.1). Catalysed by pyruvate, orthophosphate dikinase: ppdK (VT85_18005).
  Oxaloacetate <=> (S)-Malate. (S)-Malate + NAD+ <=> Oxaloacetate + NADH + H+ (R00342, EC 1.1.1.37). Catalysed by malate dehydrogenase: mdh (VT85_01485).
  Phosphoenolpyruvate => Pyruvate. ATP + Pyruvate <=> ADP + Phosphoenolpyruvate (R00200, EC 2.7.1.40). Catalysed by pyruvate kinase: pyk (VT85_00650).
  Acetyl phosphate => Acetate. Acetyl phosphate + H2O <=> Acetate + Orthophosphate (R00317, EC 3.6.1.7). Catalysed by acylphosphatase: acyP (VT85_06100).
  Acetate <=> Acetyl adenylate. ATP + Acetate <=> Diphosphate + Acetyl adenylate (R00316, EC 6.2.1.1). Catalysed by acetyl-CoA synthetase: acsA (VT85_06645).
  Acetyl adenylate <=> Acetyl-CoA. Acetyl adenylate + CoA <=> AMP + Acetyl-CoA (R00236, EC 6.2.1.1). Catalysed by acetyl-CoA synthetase: acsA.
  Acetyl-CoA => Acetoacetyl-CoA. 2 Acetyl-CoA <=> CoA + Acetoacetyl-CoA (R00238, EC 2.3.1.9). Catalysed by acetyl-CoA C-acetyltransferase: thlA (VT85_26460).
  Pyruvate => Oxaloacetate. ATP + Pyruvate + HCO3- <=> ADP + Orthophosphate + Oxaloacetate (R00344, EC 6.4.1.1). Catalysed by pyruvate carboxylase: cfiB (VT85_00175).
  Pyruvate => Acetate. Pyruvate + Ubiquinone + H2O <=> Acetate + Ubiquinol + CO2 (R03145, EC 1.2.5.1). Catalysed by pyruvate dehydrogenase (quinone): poxB (VT85_10015).
  Acetyl-CoA => Malonyl-CoA. ATP + Acetyl-CoA + HCO3- <=> ADP + Orthophosphate + Malonyl-CoA (R00742, EC 6.4.1.2). Catalysed by acetyl-CoA carboxylase, biotin carboxylase subunit: accC_1 (VT85_01860); acetyl-CoA carboxylase carboxyl transferase subunit alpha: accA (VT85_12710); acetyl-CoA carboxylase carboxyl transferase subunit beta: accD (VT85_15390).
  Acetyl-CoA <=> Acetate. Acetyl-CoA + Propanoate <=> Acetate + Propanoyl-CoA (R00928, EC 2.8.3.1). Catalysed by propionate CoA-transferase: ydiF (VT85_26465).
  Acetyl-CoA => alpha-Isopropylmalate. alpha-Isopropylmalate + CoA <=> Acetyl-CoA + 3-Methyl-2-oxobutanoic acid + H2O (R01213, EC 2.3.3.13). Catalysed by 2-isopropylmalate synthase: leuA_1 (VT85_08555), leuA_2 (VT85_13440).
  (R)-Lactate <=> Pyruvate. (R)-Lactate + NAD+ <=> Pyruvate + NADH + H+ (R00704, EC 1.1.1.28). Catalysed by D-lactate dehydrogenase: ldhA (VT85_04015).
  Oxaloacetate <=> Phosphoenolpyruvate. ATP + Oxaloacetate <=> ADP + Phosphoenolpyruvate + CO2 (R00341, EC 4.1.1.49). Catalysed by phosphoenolpyruvate carboxykinase (ATP): pckA (VT85_15935).
  Phosphoenolpyruvate => Pyruvate. Nucleoside triphosphate + Pyruvate <=> NDP + Phosphoenolpyruvate (R02320, EC 2.7.1.40). Catalysed by pyruvate kinase: pyk.
  (S)-Malate <=> Fumarate. (S)-Malate <=> Fumarate + H2O (R01082, EC 4.2.1.2). Catalysed by fumarate hydratase, class I: fumB (VT85_17935); fumarate hydratase, class II: fumC (VT85_18615).
  (S)-Lactate <=> Pyruvate. (S)-Lactate + NAD+ <=> Pyruvate + NADH + H+ (R00703, EC 1.1.1.27). Catalysed by L-lactate dehydrogenase: ldh (VT85_11380).
  Acetaldehyde <=> Acetate. Acetaldehyde + NAD+ + H2O <=> Acetate + NADH + H+ (R00710, EC 1.2.1.3). Catalysed by aldehyde dehydrogenase (NAD+): gbsA (VT85_12500).
  (R)-S-Lactoylglutathione => (R)-Lactate. (R)-S-Lactoylglutathione + H2O <=> Glutathione + (R)-Lactate (R01736, EC 3.1.2.6). Catalysed by hydroxyacylglutathione hydrolase: VT85_05165.

Name of this pathway: Pyruvate metabolism - Planctomyces sp. SH-PL62
KEGG pathway plh00620
Class: Metabolism > Carbohydrate metabolism

[Modules complete in this genome]
  Phosphate acetyltransferase-acetate kinase pathway, acetyl-CoA => acetate (M00579)
  Pyruvate oxidation, pyruvate => acetyl-CoA (M00307)
